Organism: endosymbiont of Bathymodiolus septemdierum str. Myojin knoll. Proteins placed by automatic annotation (unreviewed entries).

Member: molybdopterin synthase (EC 2.8.1.12). Genes: moaE (BSEPE_1047, A0A0P0USD2)
  2 [molybdopterin-synthase sulfur-carrier protein]-C-terminal-Gly-aminoethanethioate + cyclic pyranopterin phosphate + H2O = molybdopterin + 2 [molybdopterin-synthase sulfur-carrier protein]-C-terminal Gly-Gly + 2 H(+) [RHEA:26333]
Member: molybdopterin adenylyltransferase (EC 2.7.7.75). Genes: mogA (BSEPE_1054, A0A0P0USR3)
  molybdopterin + ATP + H(+) = adenylyl-molybdopterin + diphosphate [RHEA:31331]
Member: molybdopterin molybdotransferase (EC 2.10.1.1). Genes: moeA (BSEPE_1049, A0A0P0USG6)
  adenylyl-molybdopterin + molybdate = Mo-molybdopterin + AMP + H(+) [RHEA:35047]
Member: GTP 3',8-cyclase (EC 4.1.99.22). Genes: moaA (BSEPE_1051, A0A0P0US22)
  GTP + AH2 + S-adenosyl-L-methionine = (8S)-3',8-cyclo-7,8-dihydroguanosine 5'-triphosphate + 5'-deoxyadenosine + L-methionine + A + H(+) [RHEA:49576]
Member: cyclic pyranopterin monophosphate synthase (EC 4.6.1.17). Genes: moaC (BSEPE_1050, A0A0P0USH9)
  (8S)-3',8-cyclo-7,8-dihydroguanosine 5'-triphosphate = cyclic pyranopterin phosphate + diphosphate [RHEA:49580]
Other members. Genes: moaD (BSEPE_1052, A0A0P0USF3)

Pathway: molybdopterin biosynthesis (cofactor biosynthesis) in endosymbiont of Bathymodiolus septemdierum str. Myojin knoll.
